Sulfate assimilation in Psilopogon haemacephalus

Class: Sulfur metabolism. Proteins placed by automatic annotation (unreviewed entries).

Other members. Genes: Papss2 (PSIHAE_R04081, A0A7K9CLV8)
